NAD(+) biosynthesis in Streptococcus uberis 0140J

Class: Cofactor biosynthesis. Proteins placed by automatic annotation (unreviewed entries).

Sub-pathway: nicotinate D-ribonucleotide from nicotinate
Step 1 of 1: nicotinate phosphoribosyltransferase (EC 6.3.4.21). Genes: SUB1410 (B9DV67)
  5-phospho-alpha-D-ribose 1-diphosphate + nicotinate + ATP + H2O = nicotinate beta-D-ribonucleotide + ADP + phosphate + diphosphate [RHEA:36163]

Sub-pathway: deamido-NAD(+) from nicotinate D-ribonucleotide
Step 1 of 1: nicotinate-nucleotide adenylyltransferase (EC 2.7.7.18). Genes: nadD (SUB0356, B9DTM6)
  nicotinate beta-D-ribonucleotide + ATP + H(+) = deamido-NAD(+) + diphosphate [RHEA:22860]
